Organism: Spirodela polyrhiza
Source: MapMan bin assignment (MapMan store resource 545)

Genes assigned to this bin (1):
- spipo3g0070600

MapMan bin: Cytoskeleton organisation > nuclear dynamics > nuclear shape determination > regulatory factor (NEAP)
Identifier: 20.4.3.3
Parent bin: Cytoskeleton organisation > nuclear dynamics > nuclear shape determination
